Organism: Mus musculus (translated from human by orthology)

Regulation collected from pathway and interaction resources:
1. [this gene product] acts on [this gene product] [CellChatDB; PMID 32694982, 35253643]
2. Binding partners, no direction known: Crk [DOMINO, SPIKE; PMID 17474147]

Target: Pcdha11
Identifier: Q91Y19